Fatty acid beta-oxidation in Mycolicibacterium smegmatis MC2 155

Class: Lipid metabolism. Proteins placed by automatic annotation (unreviewed entries).

Member: 3-hydroxyacyl-CoA dehydrogenase (EC 1.1.1.35). Genes: MSMEG_5720 (A0R465)
  a (3S)-3-hydroxyacyl-CoA + NAD(+) = a 3-oxoacyl-CoA + NADH + H(+) [RHEA:22432]
Other members. Genes: MSMEG_6353 (A0R5Y0)
